Acarbose and validamycin biosynthesis - Algibacter luteus
KEGG pathway alut00525
Organism: Algibacter luteus (Prokaryotes > Bacteria > Bacteroidota > Algibacter)
Projected from a reference pathway through KEGG orthologs, so not all of it need apply to this organism.
Only part of this genome's gene assignments is listed here.
Class: Metabolism > Biosynthesis of other secondary metabolites

Reactions
  D-Glucose 1-phosphate => dTDP-glucose. dTTP + D-Glucose 1-phosphate <=> Diphosphate + dTDP-glucose (R02328, EC 2.7.7.24). Catalysed by glucose-1-phosphate thymidylyltransferase: rfbA (O5O44_01640), O5O44_01835.
  dTDP-glucose => dTDP-4-oxo-6-deoxy-D-glucose. dTDP-glucose <=> dTDP-4-oxo-6-deoxy-D-glucose + H2O (R06513, EC 4.2.1.46). Catalysed by dTDP-glucose 4,6-dehydratase: rfbB (O5O44_01635), O5O44_01705.
